NAD biosynthesis in Roseateles depolymerans KCTC 42856

Genome GCF_001483865.1 (Betaproteobacteria); 9 of 9 orthologous groups present.

- NadB, Aspartate oxidase (COG0029; EC 1.4.3.16): RD2015_RS17040 (WP_058937507.1, 537 aa)
- NadA, Quinolinate synthase (COG0379; EC 2.5.1.72): RD2015_RS17030 (WP_058935929.1, 366 aa)
- NadC, Nicotinate-nucleotide pyrophosphorylase (COG0157; EC 2.4.2.19): RD2015_RS01060 (WP_058933312.1, 286 aa)
- PncB, Nicotinate phosphoribosyltransferase (COG1488; EC 6.3.4.21): RD2015_RS19470 (WP_058936333.1, 398 aa)
- NadD, Nicotinate mononucleotide adenylyltransferase (COG1057; EC 2.7.7.18): RD2015_RS17280 (WP_232309810.1, 223 aa)
- NadE, NAD+ synthase (COG0171; EC 6.3.1.5): RD2015_RS07095 (WP_058937267.1, 699 aa)
- NadR, Nicotinamide mononucleotide adenylyltransferase (COG1056; EC 2.7.7.1): RD2015_RS21640 (WP_083525884.1, 364 aa)
- PncC, Nicotinamide mononucleotide deamidase (COG1546; EC 3.5.1.42): RD2015_RS22865 (WP_058936866.1, 166 aa)
- NadR3, Ribosylnicotinamide kinase (COG3172; EC 2.7.1.22): RD2015_RS14135 (WP_058935438.1, 219 aa), RD2015_RS21640 (WP_083525884.1, 364 aa)
